Cell division > meiotic recombination > meiotic double strand break initiation > accessory protein (DFO)
Glycine max, MapMan bin assignment (MapMan store resource 533)

Identifier: 13.3.2.5
Parent bin: Cell division > meiotic recombination > meiotic double strand break initiation

Genes assigned to this bin (1):
- glyma.18g058100
